# PEA15
Organism: Homo sapiens

Predicted complexes listed under this subunit:
- PEA15, RASA2 [hu.MAP3]
- GALR3, PEA15, RASA2 [hu.MAP3]
- GALR3, F8A1, PEA15, RASA2 [hu.MAP3]